L-valine degradation in Sedimentitalea nanhaiensis

Class: Amino-acid degradation. Proteins placed by automatic annotation (unreviewed entries).

Member: 3-hydroxyisobutyrate dehydrogenase (EC 1.1.1.31). Genes: SAMN05216236_10979 (A0A1I7BCA7)
  3-hydroxy-2-methylpropanoate + NAD(+) = 2-methyl-3-oxopropanoate + NADH + H(+) [RHEA:17681]
